# Amino acid metabolism > aspartate group amino acid biosynthesis > aspartate-derived amino acids > methionine > transsulfuration pathway

Organism: Physcomitrium patens
Source: MapMan bin assignment (MapMan store resource 542)

Amino acid metabolism > aspartate group amino acid biosynthesis > aspartate-derived amino acids > methionine > transsulfuration pathway > cystathionine gamma-synthase (2):
- pp3c20_1550v3.1
- pp3c23_18410v3.1

Amino acid metabolism > aspartate group amino acid biosynthesis > aspartate-derived amino acids > methionine > transsulfuration pathway > cystathionine beta-lyase (4):
pp3s30_940v3.1, pp3c5_1990v3.1, pp3s476_12v3.1, pp3s476_16v3.1

Identifier: 4.2.2.6.1
Parent bin: Amino acid metabolism > aspartate group amino acid biosynthesis > aspartate-derived amino acids > methionine
Child terms with annotated genes: Amino acid metabolism > aspartate group amino acid biosynthesis > aspartate-derived amino acids > methionine > transsulfuration pathway > cystathionine gamma-synthase (2); Amino acid metabolism > aspartate group amino acid biosynthesis > aspartate-derived amino acids > methionine > transsulfuration pathway > cystathionine beta-lyase (4)
